Organism: Mus musculus (translated from human by orthology)

Regulation collected from pathway and interaction resources:
1. Signalling regulators without a cited paper, each activates [this gene product]: Ccl12, Fgfr1, Plau, Rac2, Tgfb1 [Wang]
2. Signalling regulators without a cited paper, each inhibits [this gene product]: Mapk1, Mapk3, Mme, Pf4, Src, Thbs1 [Wang]
3. E2f4 (Transcription factor E2F4) regulates transcription of [this gene product] [HTRIdb; PMID 17531812]
4. Gli2 (Transcription activator GLI2) induces transcription of [this gene product] [ARACNe-GTEx, TFactS, DoRothEA confidence A; PMID 14691458]
5. Transcription factors without a cited paper, each regulates transcription of [this gene product]: Egr1 [PAZAR, RegNetwork, TRED, DoRothEA confidence A]
6. Binding partners, no direction known: [this gene product] [HINT, HPRD; PMID 19406745, 12496262]; Mapk8ip2 [HINT, Lit-BM-17; PMID 33961781, 12244047, 25814554]; Prnp [Lit-BM-17, SPIKE; PMID 18482256]

Target: Fgf13
Identifier: P70377
Protein name: Fibroblast growth factor 13